Butanoate metabolism in Loktanella fryxellensis DSM 16213
Subsystem of EMBL GEMs Loktanella fryxellensis DSM 16213, a genome-scale metabolic model of Loktanella fryxellensis DSM 16213. It holds 3 reactions and 2 genes.
The model file names no subsystems; reactions are grouped by the subsystem or pathway that their identifiers have in BiGG, VMH, KEGG or MetaCyc, so a group may be only a fragment of its pathway.

reaction | equation | compartment | EC | gene rule | PMID
Acetoin dehydrogenase | Nicotinamide adenine dinucleotide + R Acetoin => H+ + Nicotinamide adenine dinucleotide - reduced + Diacetyl | cytosol | 1.1.1.303 | WP_089901080.1 | -
Acetoin dehydrogenase | Nicotinamide adenine dinucleotide phosphate + R Acetoin => H+ + Nicotinamide adenine dinucleotide phosphate - reduced + Diacetyl | cytosol | - | WP_089901080.1 | -
HCO3 equilibration reaction | CO2 + H2O <=> H+ + Bicarbonate | cytosol | 4.2.1.1 | WP_089903186.1 (can also be spontaneous) | -

Genes: WP_089901080.1, WP_089903186.1